Organism: Atlantibacter hermannii NBRC 105704. Proteins placed by automatic annotation (unreviewed entries).

Sub-pathway: S-methyl-5-thio-alpha-D-ribose 1-phosphate from S-methyl-5'-thioadenosine (hydrolase route)
Step 1 of 2: adenosylhomocysteine nucleosidase (EC 3.2.2.9); methylthioadenosine nucleosidase (EC 3.2.2.16). Genes: mtnN (EH105704_09_00740, H5V4E1)
  S-methyl-5'-thioadenosine + H2O = 5-(methylsulfanyl)-D-ribose + adenine [RHEA:13617]
  5'-deoxyadenosine + H2O = 5-deoxy-D-ribose + adenine [RHEA:29859]
  S-adenosyl-L-homocysteine + H2O = S-(5-deoxy-D-ribos-5-yl)-L-homocysteine + adenine [RHEA:17805]

Pathway: L-methionine biosynthesis via salvage pathway (amino-acid biosynthesis) in Atlantibacter hermannii NBRC 105704.
